# Coenzyme metabolism > iron-sulfur cluster assembly machinery > cytosolic CIA system > assembly phase > electron donor complex

Organism: Saccharum spontaneum
Source: MapMan bin assignment (PLAZA 5.0)

Coenzyme metabolism > iron-sulfur cluster assembly machinery > cytosolic CIA system > assembly phase > electron donor complex > component DRE2 (4):
Sspon.05G0001070-3D, Sspon.05G0001070-2C, Sspon.05G0001070-1P, Sspon.05G0001070-1A

Coenzyme metabolism > iron-sulfur cluster assembly machinery > cytosolic CIA system > assembly phase > electron donor complex > component TAH18 (3):
- Sspon.03G0007090-1A
- Sspon.03G0007090-2C
- Sspon.03G0007100-4D

Identifier: 7.11.3.1.1
Parent bin: Coenzyme metabolism > iron-sulfur cluster assembly machinery > cytosolic CIA system > assembly phase
Child terms with annotated genes: Coenzyme metabolism > iron-sulfur cluster assembly machinery > cytosolic CIA system > assembly phase > electron donor complex > component DRE2 (4); Coenzyme metabolism > iron-sulfur cluster assembly machinery > cytosolic CIA system > assembly phase > electron donor complex > component TAH18 (3)
